Nucleotide excision repair - Roseomonas mucosa
KEGG pathway rmuc03420
Organism: Roseomonas mucosa (Prokaryotes > Bacteria > Alphaproteobacteria > Roseomonas)
The steps and any description are KEGG's general ones. This genome's genes are matched to them by orthology.
Only part of this genome's gene assignments is listed here.
Class: Genetic Information Processing > Replication and repair

Genes
  ligA (FOB66_15025): NAD-dependent DNA ligase LigA [K01972; EC 6.5.1.2]
  polA (FOB66_21235): DNA polymerase I [K02335; EC 2.7.7.7]
  FOB66_00905: AAA family ATPase [K03657; EC 5.6.2.4]
  FOB66_15075: AAA family ATPase [K03657; EC 5.6.2.4]
  uvrA (FOB66_10565): excinuclease ABC subunit A [K03701]
  uvrB (FOB66_15655): excinuclease ABC subunit B [K03702]
  uvrC (FOB66_15675): excinuclease ABC subunit C [K03703]
  mfd (FOB66_10680): transcription-repair coupling factor [K03723; EC 5.6.2.4]
